Organism: Musa acuminata
Source: MapMan bin assignment (PLAZA 5.0)

Genes assigned to this bin (2):
- Ma06_g33330
- Ma07_g00800

MapMan bin: Cellular respiration > tricarboxylic acid cycle > succinate dehydrogenase complex > components > flavoprotein component SDH1
Identifier: 2.3.6.1.1
Parent bin: Cellular respiration > tricarboxylic acid cycle > succinate dehydrogenase complex > components
